Mycolic acid biosynthesis - Enterobacter chuandaensis
KEGG pathway echu00074
Organism: Enterobacter chuandaensis (Prokaryotes > Bacteria > Enterobacteria > Enterobacter)
The steps and any description are KEGG's general ones. This genome's genes are matched to them by orthology.
Only part of this genome's gene assignments is listed here.
Class: Metabolism > Lipid metabolism

Mycolic acids are alpha-alkyl, beta-hydroxy long-chain fatty acids, which are essential components of the cell walls of mycobacteria and related bacteria such as Nocardia and Rhodococcus. The structures of mycolic acids are composed of a meromycolic chain and an alpha-branch. Functional groups and carbon chain lengths vary depending on the genus, species and strain levels of bacteria. Corynebacteria also synthesize mycolic acids, called corynomycolic acids, which are shorter and less modified than mycobacterial mycolic acids. In mycobacteria, the biosynthetic pathway starts with de novo synthesis and elongation of fatty acids by FAS I and FAS II, respectively. FAS II products undergo further elongation, desaturation and modification to produce meromycolic acids, while carboxylation of very-long-chain acyl-CoA further elongated by FAS I yields carboxyacyl-CoA (alpha-branch). Mycolic beta-ketoester formed by condensation of the activated meromycolic chain and the carboxylated acyl chain, upon reduction, leads to the mature mycolate, TMM (trehalose monomycolate). Mycolyltransferase (Ag85) then catalyzes the transfer of a mycolate from TMM to the cell wall arabinogalactan and to other TMMs to form mAGP and TDM (trehalose dimycolate), respectively.

Reactions
Malonyl-CoA + Acyl-carrier protein => Malonyl-[acyl-carrier protein]. Malonyl-CoA + Acyl-carrier protein <=> CoA + Malonyl-[acyl-carrier protein] (R01626, EC 2.3.1.39). Catalysed by [acyl-carrier-protein] S-malonyltransferase: fabD (RQP59_08875).
Apo-[acyl-carrier protein] => Acyl-carrier protein. CoA + Apo-[acyl-carrier protein] <=> Adenosine 3',5'-bisphosphate + Acyl-carrier protein (R01625, EC 2.7.8.7). Catalysed by holo-[acyl-carrier protein] synthase: acpS (RQP59_17770); enterobactin synthetase component D / holo-[acyl-carrier protein] synthase: entD (RQP59_06090).
